MapMan bin: Protein modification > lipidation > glycophosphatidylinositol (GPI) anchor addition > GPI pre-assembly > GPI N-acetylglucosamine transferase complex
Species: Physcomitrium patens
Database: MapMan bin assignment (MapMan store resource 542)
Identifier: 18.3.4.1.1
Parent bin: Protein modification > lipidation > glycophosphatidylinositol (GPI) anchor addition > GPI pre-assembly
Child terms with annotated genes: Protein modification > lipidation > glycophosphatidylinositol (GPI) anchor addition > GPI pre-assembly > GPI N-acetylglucosamine transferase complex > component PIG-A (1); Protein modification > lipidation > glycophosphatidylinositol (GPI) anchor addition > GPI pre-assembly > GPI N-acetylglucosamine transferase complex > component PIG-C (1); Protein modification > lipidation > glycophosphatidylinositol (GPI) anchor addition > GPI pre-assembly > GPI N-acetylglucosamine transferase complex > component PIG-H (1); Protein modification > lipidation > glycophosphatidylinositol (GPI) anchor addition > GPI pre-assembly > GPI N-acetylglucosamine transferase complex > component PIG-P (1); Protein modification > lipidation > glycophosphatidylinositol (GPI) anchor addition > GPI pre-assembly > GPI N-acetylglucosamine transferase complex > component PIG-Q (1)

Protein modification > lipidation > glycophosphatidylinositol (GPI) anchor addition > GPI pre-assembly > GPI N-acetylglucosamine transferase complex > component PIG-A (1):
pp3c16_10880v3.1

Protein modification > lipidation > glycophosphatidylinositol (GPI) anchor addition > GPI pre-assembly > GPI N-acetylglucosamine transferase complex > component PIG-C (1):
- pp3c1_31960v3.1

Protein modification > lipidation > glycophosphatidylinositol (GPI) anchor addition > GPI pre-assembly > GPI N-acetylglucosamine transferase complex > component PIG-H (1):
pp3c25_310v3.1

Protein modification > lipidation > glycophosphatidylinositol (GPI) anchor addition > GPI pre-assembly > GPI N-acetylglucosamine transferase complex > component PIG-P (1):
- pp3c4_15230v3.1

Protein modification > lipidation > glycophosphatidylinositol (GPI) anchor addition > GPI pre-assembly > GPI N-acetylglucosamine transferase complex > component PIG-Q (1):
pp3c24_1230v3.1
